Phytoene biosynthesis in Aspergillus indologenus CBS 114.80

Class: Carotenoid biosynthesis. Proteins placed by automatic annotation (unreviewed entries).

Sub-pathway: all-trans-phytoene from geranylgeranyl diphosphate
Step 1 of 1: 15-cis-phytoene synthase (EC 2.5.1.32); lycopene beta-cyclase (EC 5.5.1.19). Genes: BP00DRAFT_432592 (A0A2V5IGH0)
  2 (2E,6E,10E)-geranylgeranyl diphosphate = 15-cis-phytoene + 2 diphosphate [RHEA:34475]
  all-trans-lycopene = gamma-carotene [RHEA:32219]
  gamma-carotene = all-trans-beta-carotene [RHEA:32239]
Step 1 of 1: 15-cis-phytoene synthase (EC 2.5.1.32); lycopene beta-cyclase (EC 5.5.1.19). Genes: BP00DRAFT_474308 (A0A2V5I4I4)
  2 (2E,6E,10E)-geranylgeranyl diphosphate = 15-cis-phytoene + 2 diphosphate [RHEA:34475]
  gamma-carotene = all-trans-beta-carotene [RHEA:32239]
  all-trans-lycopene = gamma-carotene [RHEA:32219]
